Hopanoid biosynthesis in Candidatus Koribacter versatilis Ellin345

Class: Secondary metabolite biosynthesis. Proteins placed by automatic annotation (unreviewed entries).

Other members. Genes: Acid345_1740 (Q1IQV9)
